Glycine, serine and threonine metabolism in Methanosarcina acetivorans C2A
Subsystem of KBase model GCF_000007345.1, a genome-scale metabolic model of Methanosarcina acetivorans C2A. It holds 12 reactions and 14 genes.
The model file names no subsystems; reactions are grouped by the subsystem or pathway that their identifiers have in BiGG, VMH, KEGG or MetaCyc, so a group may be only a fragment of its pathway.

1. dihydrolipoylprotein:NAD+ oxidoreductase (rxn06493_c0), EC 1.8.1.4
   NAD + Dihydrolipolprotein <-> NADH + H+ + Lipoylprotein  (cytosol)
   Genes: MA_RS08565

2. ATP:L-aspartate 4-phosphotransferase (rxn00337_c0), EC 2.7.2.4
   ATP + L-Aspartate <-> ADP + 4-Phospho-L-aspartate  (cytosol)
   Genes: MA_RS00690

3. L-Aspartate-4-semialdehyde:NADP+ oxidoreductase (phosphorylating) (rxn01643_c0), EC 1.2.1.11
   NADPH + H+ + 4-Phospho-L-aspartate -> NADP + Phosphate + L-Aspartate4-semialdehyde  (cytosol)
   Genes: asd [MA_RS02255]

4. L-Homoserine:NAD+ oxidoreductase (rxn01301_c0), EC 1.1.1.3
   NAD + L-Homoserine <-> NADH + H+ + L-Aspartate4-semialdehyde  (cytosol)
   Genes: MA_RS13380

5. L-Homoserine:NADP+ oxidoreductase (rxn01302_c0), EC 1.1.1.3
   NADP + L-Homoserine <-> NADPH + H+ + L-Aspartate4-semialdehyde  (cytosol)
   Genes: MA_RS13380

6. 5,10-Methylenetetrahydrofolate:glycine hydroxymethyltransferase (rxn00692_c0), EC 2.1.2.1
   H2O + Glycine + 5-10-Methylenetetrahydrofolate <-> L-Serine + Tetrahydrofolate  (cytosol)
   Genes: glyA [MA_RS18395]

7. L-serine hydro-lyase [adding 1-C-(indol-3-yl)glycerol 3-phosphate; L-tryptophan and glyceraldehyde-3-phosphate-forming] (rxn01964_c0), EC 4.2.1.20
   L-Serine + Indoleglycerol phosphate -> H2O + L-Tryptophan + Glyceraldehyde3-phosphate  (cytosol)
   Genes: trpB [MA_RS15685] and trpA [MA_RS15680]

8. O-phospho-L-serine phosphohydrolase (rxn00420_c0), EC 3.1.3.3
   H2O + phosphoserine -> Phosphate + L-Serine  (cytosol)
   Genes: MA_RS23140 and MA_RS03560 and serB [MA_RS23145]

9. 3-Phospho-D-glycerate:NAD+ 2-oxidoreductase (rxn01101_c0), EC 1.1.1.95
   NAD + 3-Phosphoglycerate <-> NADH + H+ + 3-Phosphonooxypyruvate  (cytosol)
   Genes: serA [MA_RS03105] and MA_RS06920

10. 3-Phosphoserine:2-oxoglutarate aminotransferase (rxn02914_c0), EC 2.6.1.52
   2-Oxoglutarate + phosphoserine <-> L-Glutamate + 3-Phosphonooxypyruvate  (cytosol)
   Genes: MA_RS11965

11. ATP:L-homoserine O-phosphotransferase (rxn01300_c0), EC 2.7.1.39
   ATP + L-Homoserine -> ADP + H+ + O-Phospho-L-homoserine  (cytosol)

12. O-phospho-L-homoserine phosphate-lyase (adding water;L-threonine-forming) (rxn01069_c0), EC 4.2.3.1, 4.2.99.2
   H2O + O-Phospho-L-homoserine -> Phosphate + L-Threonine  (cytosol)
   Genes: thrC [MA_RS08365]